Organism: Streptomyces glaucescens. Proteins placed by automatic annotation (unreviewed entries).

Member: phenylacetate--CoA ligase (EC 6.2.1.30). Genes: paaK (SGLAU_02965, A0A089X448)
  2-phenylacetate + ATP + CoA = phenylacetyl-CoA + AMP + diphosphate [RHEA:20956]

Pathway: phenylacetate degradation (aromatic compound metabolism) in Streptomyces glaucescens.
